One subsystem of EMBL GEMs Algoriphagus hitonicola DSM 19315, a genome-scale metabolic model of Algoriphagus hitonicola DSM 19315: 41 reactions and 20 genes.
The model file names no subsystems; reactions are grouped by the subsystem or pathway that their identifiers have in BiGG, VMH, KEGG or MetaCyc, so a group may be only a fragment of its pathway.

reaction | equation | compartment | EC | gene rule | PMID
4 aminobutyrate reversible transport in via proton symport | 4-Aminobutanoate [extracellular space] + H+ [extracellular space] <-> 4-Aminobutanoate [cytosol] + H+ [cytosol] | several | - | - | -
Acetoacetate transport via proton symport | Acetoacetate [extracellular space] + H+ [extracellular space] <-> Acetoacetate [cytosol] + H+ [cytosol] | several | - | WP_092791263.1 | -
Acetaldehyde reversible transport | Acetaldehyde [extracellular space] <-> Acetaldehyde [cytosol] | several | - | none (spontaneous) | -
L alanine reversible transport via proton symport | L-Alanine [extracellular space] + H+ [extracellular space] <-> L-Alanine [cytosol] + H+ [cytosol] | several | - | WP_092789477.1 | -
Alanine-Sodium symporter | L-Alanine [extracellular space] + Sodium [extracellular space] -> L-Alanine [cytosol] + Sodium [cytosol] | several | - | WP_092789477.1 | -
D arabinose reversible transport | D Arabinose [extracellular space] <-> D Arabinose [cytosol] | several | - | - | -
L arganine reversible transport via proton symport | L-Arginine [extracellular space] + H+ [extracellular space] -> L-Arginine [cytosol] + H+ [cytosol] | several | - | WP_092788573.1 | -
ARGtiDF | L-Arginine [extracellular space] <-> L-Arginine [cytosol] | several | - | WP_092788807.1 | -
Butyrate transport via proton symport, reversible | Butyrate (n-C4:0) [extracellular space] + H+ [extracellular space] <-> Butyrate (n-C4:0) [cytosol] + H+ [cytosol] | several | - | WP_092791263.1 | -
Choline transport via proton symport | Choline [extracellular space] + H+ [extracellular space] <-> Choline [cytosol] + H+ [cytosol] | several | - | - | -
CO2 transporter via diffusion | CO2 [extracellular space] <-> CO2 [cytosol] | several | - | none (spontaneous) | -
Deoxycytidine transport in via proton symport | Deoxycytidine [extracellular space] + H+ [extracellular space] -> Deoxycytidine [cytosol] + H+ [cytosol] | several | - | WP_092789836.1 | -
D lactate transport via proton symport | H+ [extracellular space] + D-Lactate [extracellular space] <-> H+ [cytosol] + D-Lactate [cytosol] | several | - | WP_092788696.1 | -
Ethanolamine transport via diffusion  extracellular | Ethanolamine [extracellular space] <-> Ethanolamine [cytosol] | several | - | - | -
L-fucose transport via proton symport | L-Fucose [extracellular space] + H+ [extracellular space] <-> L-Fucose [cytosol] + H+ [cytosol] | several | - | WP_092790923.1 | -
Glyceraldehyde facilitated diffusion | D-Glyceraldehyde [extracellular space] <-> D-Glyceraldehyde [cytosol] | several | - | WP_092791869.1 | -
Glycolate transport via proton symport, reversible | Glycolate [extracellular space] + H+ [extracellular space] <-> Glycolate [cytosol] + H+ [cytosol] | several | - | WP_092788696.1 | -
Glycerol transport via channel | Glycerol [cytosol] <-> Glycerol [extracellular space] | several | - | WP_092791869.1 | -
Glycine reversible transport via proton symport | Glycine [extracellular space] + H+ [extracellular space] <-> Glycine [cytosol] + H+ [cytosol] | several | - | WP_092789477.1 | -
Glutathione transport | Reduced glutathione [extracellular space] -> Reduced glutathione [cytosol] | several | - | - | -
H2O transport via diffusion | H2O [extracellular space] <-> H2O [cytosol] | several | - | none (spontaneous) | -
H2St | Hydrogen sulfide [extracellular space] <-> Hydrogen sulfide [cytosol] | several | - | none (spontaneous) | -
L-idonate transport via proton symport, reversible | H+ [extracellular space] + L-Idonate [extracellular space] <-> H+ [cytosol] + L-Idonate [cytosol] | several | 3.6.3 | WP_092790033.1 | -
Potassium reversible transport  via proton symport | H+ [extracellular space] + Potassium [extracellular space] -> H+ [cytosol] + Potassium [cytosol] | several | - | WP_092788970.1 or WP_092792646.1 or WP_092793457.1 or (WP_092788968.1 and WP_092788970.1) | -
Lactose transport via proton symport | H+ [extracellular space] + Lactose [extracellular space] <-> H+ [cytosol] + Lactose [cytosol] | several | - | - | -
L lactate reversible transport via proton symport | H+ [extracellular space] + L-Lactate [extracellular space] <-> H+ [cytosol] + L-Lactate [cytosol] | several | - | WP_092788696.1 | -
LYStiDF | L-Lysine [extracellular space] <-> L-Lysine [cytosol] | several | - | WP_092788807.1 | -
Sodium proton antiporter  HNA is 11 | Sodium [cytosol] + H+ [extracellular space] -> H+ [cytosol] + Sodium [extracellular space] | several | - | WP_092788535.1 | -
Ammonia reversible transport | Ammonium [extracellular space] <-> Ammonium [cytosol] | several | - | WP_092792380.1 (can also be spontaneous) | -
O2 transport  diffusion | O2 [extracellular space] <-> O2 [cytosol] | several | - | none (spontaneous) | -
Phosphate reversible transport via symport | H+ [extracellular space] + Phosphate [extracellular space] <-> H+ [cytosol] + Phosphate [cytosol] | several | - | WP_092789731.1 | -
L proline reversible transport via proton symport | H+ [extracellular space] + L-Proline [extracellular space] <-> H+ [cytosol] + L-Proline [cytosol] | several | - | WP_092792275.1 | -
Na+/Proline-L symporter | Sodium [extracellular space] + L-Proline [extracellular space] -> Sodium [cytosol] + L-Proline [cytosol] | several | - | WP_092792275.1 or WP_092793682.1 | -
SO4t4 2 | 2 Sodium [extracellular space] + Sulfate [extracellular space] -> 2 Sodium [cytosol] + Sulfate [cytosol] | several | - | WP_092793630.1 | -
Spermidine transport out via proton antiport | Spermidine [cytosol] + H+ [extracellular space] -> H+ [cytosol] + Spermidine [extracellular space] | several | - | WP_092794400.1 | -
Thiamine transport in via proton symport | H+ [extracellular space] + Thiamin [extracellular space] -> H+ [cytosol] + Thiamin [cytosol] | several | - | - | -
Urea transport via facilitate diffusion | Urea [extracellular space] <-> Urea [cytosol] | several | - | WP_092791869.1 | -
Uridine transport in via proton symport | H+ [extracellular space] + Uridine [extracellular space] -> H+ [cytosol] + Uridine [cytosol] | several | - | WP_092789836.1 | -
Xanthine reversible transport | Xanthine [extracellular space] <-> Xanthine [cytosol] | several | - | - | -
Ornithine transport via diffusion | Ornithine [extracellular space] <-> Ornithine [cytosol] | several | - | WP_092788807.1 | -
Putrescine/ornithine antiporter | Ornithine [cytosol] + Putrescine [extracellular space] <-> Putrescine [cytosol] + Ornithine [extracellular space] | several | - | WP_092788807.1 | -

Genes: WP_092791263.1, WP_092789477.1, WP_092788573.1, WP_092788807.1, WP_092789836.1, WP_092788696.1, WP_092790923.1, WP_092791869.1, WP_092790033.1, WP_092788970.1, WP_092792646.1, WP_092793457.1, WP_092788968.1, WP_092788535.1, WP_092792380.1, WP_092789731.1, WP_092792275.1, WP_092793682.1, WP_092793630.1, WP_092794400.1

Subsystem: Transport, extracellular